Pectin degradation in Phleum pratense

Class: Glycan metabolism. Proteins placed by automatic annotation (unreviewed entries).

Sub-pathway: 2-dehydro-3-deoxy-D-gluconate from pectin
Step 1 of 5: pectinesterase (EC 3.1.1.11). Genes: K6ZYE7, K6ZYG9, K7AJG3, K7B1D4
  [(1->4)-alpha-D-galacturonosyl methyl ester](n) + n H2O = [(1->4)-alpha-D-galacturonosyl](n) + n methanol + n H(+) [RHEA:22380]

Not placed at a step:
Other members. Genes: K6Z7F0, K6ZYX1, K7AEQ0
